# Amino acid metabolism > degradation > arginine > urease accessory protein activities > urease accessory protein (ureD)

Organism: Digitaria exilis
Source: MapMan bin assignment (PLAZA 5.0)

Genes assigned to this bin (2):
- Dexi1A01G0005820
- Dexi1B01G0005510

Identifier: 4.2.1.3.1
Parent bin: Amino acid metabolism > degradation > arginine > urease accessory protein activities
